FAD biosynthesis in Acidovorax carolinensis

Class: Cofactor biosynthesis. Proteins placed by automatic annotation (unreviewed entries).

Sub-pathway: FAD from FMN
Step 1 of 1: FAD synthase (EC 2.7.7.2); riboflavin kinase (EC 2.7.1.26). Genes: CBP34_14905 (A0A240U5K5), CBP36_14830 (A0A240UFR0)
  FMN + ATP + H(+) = FAD + diphosphate [RHEA:17237]
  riboflavin + ATP = FMN + ADP + H(+) [RHEA:14357]
